A KEGG organism pathway
Organism: Cimex lectularius (bed bug) (Eukaryotes > Animals > Insects > other Insecta)
Derived from the reference map by orthology, which does not show that the pathway is active here.

Genes
  Ogg1 (106666305): N-glycosylase/DNA lyase isoform X1 [K03660; EC 3.2.2.-, 4.2.99.18]
  Nthl1 (106665853): endonuclease III-like protein 1 [K10773; EC 3.2.2.-, 4.2.99.18]
  106670554: uncharacterized protein LOC106670554 [K03648; EC 3.2.2.27]
  106661734: single-strand selective monofunctional uracil DNA glycosylase-like isoform X1 [K10800; EC 3.2.2.-]
  106666078: DNA-3-methyladenine glycosylase-like [K03652; EC 3.2.2.21]
  106666661: uncharacterized protein LOC106666661 [K03652; EC 3.2.2.21]
  106661517: methyl-CpG-binding domain protein 4-like [K10801; EC 3.2.2.-]
  106669980: uncharacterized protein LOC106669980 isoform X1 [K20813; EC 3.2.2.29]
  106667760: G/T mismatch-specific thymine DNA glycosylase-like [K20813; EC 3.2.2.29]
  Rrp1 (106666412): DNA-(apurinic or apyrimidinic site) lyase [K10771; EC 3.1.11.2]
  PNKP (106672142): uncharacterized protein F21D5.5 isoform X1 [K08073; EC 3.1.3.32, 2.7.1.78]
  gkt (106665819): probable tyrosyl-DNA phosphodiesterase [K10862; EC 3.1.4.-]
  106668061: DNA polymerase beta-like [K02330; EC 2.7.7.7, 4.2.99.-]
  106666905: high mobility group protein B3-like [K10802]
  Parp1 (106668272): poly [ADP-ribose] polymerase [K24070; EC 2.4.2.30]
  106667068: poly(ADP-ribose) glycohydrolase isoform X1 [K07759; EC 3.2.1.143]
  106669607: poly(ADP-ribose) glycohydrolase 1-like [K07759; EC 3.2.1.143]
  106673949: poly(ADP-ribose) glycohydrolase ARH3-like isoform X1 [K11687; EC 3.2.1.143]
  Aptx (106663263): aprataxin [K10863; EC 3.6.1.70, 3.6.1.71, 3.6.1.72]
  106669006: DNA repair protein XRCC1-like isoform X1 [K10803]
  tam (106664118): DNA polymerase subunit gamma-1, mitochondrial [K02332; EC 2.7.7.7]
  106670963: uncharacterized protein LOC106670963 [K02333]
  DNAlig3 (106662577): DNA ligase 3 isoform X3 [K10776; EC 6.5.1.1]
  PolD1 (106670528): DNA polymerase delta catalytic subunit isoform X1 [K02327; EC 2.7.7.7]
  PolD2 (106673387): DNA polymerase delta subunit 2 isoform X1 [K02328]
  106665136: DNA polymerase delta subunit 3-like [K03504]
  DNApol-epsilon255 (106663202): DNA polymerase epsilon catalytic subunit A [K02324; EC 2.7.7.7]
  DNApol-epsilon58 (106666331): DNA polymerase epsilon subunit 2 [K02325; EC 2.7.7.7]
  Chrac-14 (106665219): DNA polymerase epsilon subunit 3 [K02326; EC 2.7.7.7]
  106669725: DNA polymerase epsilon subunit 4-like [K03506; EC 2.7.7.7]
  PCNA (106667644): proliferating cell nuclear antigen [K04802]
  106665092: replication factor C subunit 1-like [K10754]
  RfC4 (106674275): replication factor C subunit 2 [K10755]
  106666101: replication factor C subunit 4 [K10755]
  RfC3 (106672181): replication factor C subunit 5 [K10756]
  RfC38 (106662908): replication factor C subunit 3 [K10756]
  Fen1 (106662149): flap endonuclease 1 isoform X1 [K04799; EC 3.1.-.-]
  DNAlig1 (106661569): DNA ligase 1 isoform X1 [K10747; EC 6.5.1.1, 6.5.1.6, 6.5.1.7]

Name of this pathway: Base excision repair - Cimex lectularius (bed bug)
KEGG pathway clec03410
Class: Genetic Information Processing > Replication and repair
